Organism: Shigella flexneri 2a 301, genome GCF_000006925.2 (Gammaproteobacteria); 6 of 6 orthologous groups of one pathway present.

- GdhA, Glutamate dehydrogenase (COG0334; EC 1.4.1.2;EC 1.4.1.4): SF1462 (NP_707352.1, 388 aa)
- GlnA, Glutamine synthetase (COG0174; EC 6.3.1.2): SF1302 (NP_707206.2, 472 aa), SF3940 (NP_709668.1, 469 aa)
- GltB1, Glutamate synthase domain 1 (COG0067; EC 1.4.1.13): SF3252 (NP_709010.3, 1522 aa)
- GltB2, Glutamate synthase domain 2 (COG0069; EC 1.4.1.13): SF3252 (NP_709010.3, 1522 aa)
- GltB3, Glutamate synthase domain 3 (COG0070; EC 1.4.1.13): SF3252 (NP_709010.3, 1522 aa)
- GltD, NADPH-dependent glutamate synthase small chain (COG0493; EC 1.4.1.13): SF2231 (NP_708046.1, 412 aa), SF2510 (NP_708307.1, 659 aa), SF3121 (NP_708886.1, 672 aa), SF3253 (NP_709011.1, 472 aa)

Pathway or system: Glutamine biosynthesis.
